Organism: Xenopus tropicalis

Inferred computationally, by protein orthology, from the curated human pathway; names of forms and residue numbers follow that pathway's proteins.

Steps, following the curated links (steps without a link are placed after those that make their inputs):

1. HSP70 binds to HSP40:nascent protein
Reaction: HSP40:nascent protein + HSP70:ATP → HSP40:HSP70:ATP:nascent protein
Takes place in: cytosol
Where:
  HSP40:nascent protein = complex of HSP40s, nascent polypeptide with signal sequence
  HSP40s = any of DNAJA4 dimer, DNAJA1 dimer, DNAJA2 dimer
  DNAJA4 dimer = complex of 2 DNAJA4
  DNAJA1 dimer = complex of 2 DNAJA1
  DNAJA2 dimer = complex of 2 DNAJA2
  HSP70:ATP = complex of ATP, HSP70 proteins
  HSP70 proteins = any of HSPA8, HSPA2
  HSP40:HSP70:ATP:nascent protein = complex of HSP40s, ATP, HSP70 proteins, nascent polypeptide with signal sequence
Evidence (PubMed): 18215318, 23123194, 23708608, 20072699, 25058147, 24012426, 9873016, 17544402, 12718535
Followed by: step 2

2. ATP hydrolysis by HSP70
Reaction: HSP40:HSP70:ATP:nascent protein → Pi + HSP40:HSP70:ADP:nascent protein
Takes place in: cytosol
Enzyme or catalyst: HSP40:HSP70:ATP:nascent protein, ATP hydrolysis activity (active unit: HSP70 proteins) (EC 3.6.1.3)
Activators (+): HSP40s
Where:
  HSP40:HSP70:ADP:nascent protein = complex of ADP, HSP40s, HSP70 proteins, nascent polypeptide with signal sequence
Evidence (PubMed): 16307916, 17434124, 25058147, 24012426, 10318904, 10742174, 12718535, 10194333, 8626673, 18550409, 23123194, 18215318, 23708608, 20072699, 17904512, 16455491, 8151709, 9873016, 19439666, 12356325, 10876246, 12718534, 9585559
Followed by: step 3

3. STIP1(HOP) binds HSP90 and HSP70:HSP40:nascent protein
Reaction: HSP40:HSP70:ADP:nascent protein + STIP1 + HSP90 dimer → HSP40s + HSP90:STIP1:HSP70:nascent protein
Takes place in: cytosol
Where:
  HSP90 dimer = any of HSP90, HSP90-beta dimer
  HSP90 = complex of 2 HSP90AA1 (hsp90aa1.2)
  HSP90-beta dimer = complex of 2 hsp90ab1
  HSP90:STIP1:HSP70:nascent protein = complex of STIP1, HSP70:ADP:nascent protein, HSP90 dimer
  HSP70:ADP:nascent protein = complex of nascent polypeptide with signal sequence, HSP70:ADP
  HSP70:ADP = complex of ADP, HSP70 proteins
Evidence (PubMed): 22011577, 19866486, 12161444, 14627198, 16452615, 25407331, 21700222, 10786835, 22227520
Followed by: step 4

4. ATP binding to HSP90 triggers conformation change
Reaction: HSP90:STIP1:HSP70:nascent protein + ATP → HSP90:ATP:STIP1:HSP70:nascent protein
Takes place in: cytosol
Where:
  HSP90:ATP:STIP1:HSP70:nascent protein = complex of HSP90 dimer:ATP:nascent protein, STIP1, HSP70:ADP
  HSP90 dimer:ATP:nascent protein = complex of ATP, nascent polypeptide with signal sequence, HSP90 dimer
Evidence (PubMed): 10944121, 9817749, 12667448, 11050175, 9230303, 25407331, 18511558, 21840346, 23806880, 9295332, 22318716, 15039704, 9108479, 16625188, 16756493, 21700222, 21183720, 21414251

5. NR3C1 binds NR3C1 agonists
Reaction: HSP90:ATP:FKBP4:PTGES3:NR3C1 + NR3C1 agonists → HSP90:ATP:FKBP4:PTGES3:NR3C1:NR3C1 agonists
Takes place in: cytosol
Where:
  HSP90:ATP:FKBP4:PTGES3:NR3C1 = complex of 2 PTGES3, ATP, NR3C1, Ghost homologue of FKBP4, HSP90 dimer
  NR3C1 agonists = any of budesonide, RPR-251526, cortisol, DEXA, DFBA, CCI-18781, prednisone, Kenalog®, Zilretta®, desoximetasone, diflorasone diacetate, flunisolide, fluocinolone acetonide, fluocinonide, fluorometholone, methylprednisolone, mometasone, beclometasone, betamethasone, PREDL, clobetasol propionate, deflazacort, rimexolone
  budesonide = budesonide [Guide to Pharmacology:7434]
  RPR-251526 = ciclesonide [Guide to Pharmacology:7469]
  cortisol = cortisol [Guide to Pharmacology:2868]
  DEXA = dexamethasone [Guide to Pharmacology:2768]
  DFBA = difluprednate [Guide to Pharmacology:7474]
  CCI-18781 = fluticasone propionate [Guide to Pharmacology:7080]
  prednisone = prednisone [Guide to Pharmacology:7096]
  Kenalog® = triamcinolone [Guide to Pharmacology:2870]
  Zilretta® = triamcinolone acetonide [Guide to Pharmacology:2867]
  desoximetasone = desoximetasone [Guide to Pharmacology:7067]
  diflorasone diacetate = diflorasone diacetate [Guide to Pharmacology:7068]
  flunisolide = flunisolide [Guide to Pharmacology:7076]
  fluocinolone acetonide = fluocinolone acetonide [Guide to Pharmacology:7077]
  fluocinonide = fluocinonide [Guide to Pharmacology:7078]
  fluorometholone = fluorometholone [Guide to Pharmacology:7079]
  methylprednisolone = methylprednisolone [Guide to Pharmacology:7088]
  mometasone = mometasone [Guide to Pharmacology:9029]
  beclometasone = beclometasone [Guide to Pharmacology:7059]
  betamethasone = betamethasone [Guide to Pharmacology:7061]
  PREDL = prednisolone [Guide to Pharmacology:2866]
  clobetasol propionate = clobetasol propionate [Guide to Pharmacology:7062]
  deflazacort = deflazacort [Guide to Pharmacology:9477]
  rimexolone = rimexolone [Guide to Pharmacology:7099]
  HSP90:ATP:FKBP4:PTGES3:NR3C1:NR3C1 agonists = complex of 2 PTGES3, NR3C1:NR3C1 agonists, ATP, Ghost homologue of FKBP4, HSP90 dimer
  NR3C1:NR3C1 agonists = complex of NR3C1 agonists, NR3C1
Evidence (PubMed): 8282004, 10747884

6. NR3C1 ligands bind NR3C1 (in the HSP90 chaperone complex)
Reaction: HSP90:ATP:FKBP4:PTGES3:NR3C1 [cytosol] + NR3C1 ligands [nucleoplasm] → HSP90:ATP:FKBP4:PTGES3:NR3C1:NR3C1 ligands [cytosol]
Activators (+): HSP90:ATP:FKBP4:PTGES3:NR3C1:NR3C1 agonists [cytosol]
Where:
  NR3C1 ligands = any of CORT, CORST
  CORT = cortisol
  CORST = corticosterone
  HSP90:ATP:FKBP4:PTGES3:NR3C1:NR3C1 ligands = complex of 2 PTGES3, NR3C1:NR3C1 ligands, ATP, Ghost homologue of FKBP4, HSP90 dimer
  NR3C1:NR3C1 ligands = complex of NR3C1 ligands, NR3C1
Evidence (PubMed): 22433123, 10469641, 10675319, 9620806, 15298886, 22312471, 9600906, 10551779, 16061183, 20515451, 27113851, 12151000, 20006655, 22535964, 15583024, 16756493, 18515355, 11812147, 21414251
Followed by: step 10

7. NR3C2 ligands bind NR3C2 (in the HSP90 chaperone complex)
Reaction: HSP90:ATP:FKBP4:PTGES3:NR3C2 + MR ligands → HSP90:ATP:FKBP4:PTGES3:NR3C2:NR3C2 ligands
Takes place in: cytosol
Where:
  HSP90:ATP:FKBP4:PTGES3:NR3C2 = complex of 2 PTGES3, ATP, Ghost homologue of FKBP4, NR3C2, HSP90 dimer
  MR ligands = any of ALDO, CORT, 11DCORST
  ALDO = aldosterone
  11DCORST = 11-deoxycorticosterone
  HSP90:ATP:FKBP4:PTGES3:NR3C2:NR3C2 ligands = complex of 2 PTGES3, NR3C2:NR3C2 ligands, ATP, Ghost homologue of FKBP4, HSP90 dimer
  NR3C2:NR3C2 ligands = complex of MR ligands, NR3C2
Evidence (PubMed): 22433123, 10469641, 10675319, 9620806, 15298886, 22312471, 9600906, 10551779, 16061183, 20515451, 27113851, 12151000, 20006655, 22535964, 15583024, 16756493, 18515355, 11812147, 21414251
Followed by: step 10

8. P4 bind PGR (in the HSP90 chaperone complex)
Reaction: P4 + HSP90:ATP:FKBP4:PTGES3:PGR → HSP90:ATP:FKBP4:PTGES3:PGR:P4
Takes place in: cytosol
Where:
  P4 = progesterone
  HSP90:ATP:FKBP4:PTGES3:PGR = complex of 2 PTGES3, ATP, PGR, Ghost homologue of FKBP4, HSP90 dimer
  HSP90:ATP:FKBP4:PTGES3:PGR:P4 = complex of 2 PTGES3, ATP, PGR:P4, Ghost homologue of FKBP4, HSP90 dimer
  PGR:P4 = complex of P4, PGR
Evidence (PubMed): 22433123, 10469641, 10675319, 9620806, 15298886, 22312471, 9600906, 10551779, 16061183, 20515451, 27113851, 12151000, 20006655, 22535964, 15583024, 16756493, 18515355, 11812147, 21414251
Followed by: step 10

9. Androgens binds AR (in the HSP90 chaperone complex)
Reaction: HSP90:ATP:FKBP4:PTGES3:AR + Androgens → HSP90:ATP:FKBP4:PTGES3:AR:Androgens
Takes place in: cytosol
Where:
  HSP90:ATP:FKBP4:PTGES3:AR = complex of 2 PTGES3, ATP, Ghost homologue of FKBP4, AR, HSP90 dimer
  Androgens = any of DHTEST, TEST, 6-Dehydrotestosterone, ANDST
  DHTEST = 17beta-hydroxy-5alpha-androstan-3-one
  TEST = testosterone
  ANDST = androst-4-ene-3,17-dione
  HSP90:ATP:FKBP4:PTGES3:AR:Androgens = complex of 2 PTGES3, Androgens, AR:Androgens, ATP, Ghost homologue of FKBP4, HSP90 dimer
  AR:Androgens = complex of Androgens, AR
Evidence (PubMed): 22433123, 10469641, 10675319, 9620806, 15298886, 22312471, 9600906, 10551779, 16061183, 20515451, 27113851, 12151000, 20006655, 22535964, 15583024, 16756493, 18515355, 11812147, 21414251
Follows, from another pathway: CYP17A1 cleaves 17aHPROG to ANDST; HSD17B3-like proteins reducde ANDST to TEST; SRD5A1 dehydrogenates TEST to DHTEST; SRD5A2 dehydrogenates TEST to DHTEST; SRD5A3 dehydrogenates TEST to DHTEST
Followed by: step 10

10. HSP90:ATP:p23:FKBP52:SHR:SH translocates to the nucleus
Reaction: HSP90:ATP:FKBP4:PTGES3:AR:Androgens [cytosol] + HSP90:ATP:FKBP4:PTGES3:PGR:P4 [cytosol] + HSP90:ATP:FKBP4:PTGES3:NR3C1:NR3C1 ligands [cytosol] + HSP90:ATP:FKBP4:PTGES3:NR3C2:NR3C2 ligands [cytosol] → HSP90:ATP:PTGES3:FKBP52:NR3C2:NR3C2 ligands [nucleoplasm] + HSP90:ATP:PTGES3:FKBP52:PGR:P4 [nucleoplasm] + HSP90:ATP:PTGES3:FKBP52:AR:Androgens [nucleoplasm] + HSP90:ATP:PTGES3:FKBP52:NR3C1:NR3C1 ligands [nucleoplasm]
Activators (+): Dynein:Dynactin:microtubule [cytosol]
Where:
  HSP90:ATP:PTGES3:FKBP52:NR3C2:NR3C2 ligands = complex of NR3C2:NR3C2 ligands, HSP90:HSP90, ATP, Ghost homologue of FKBP4, 2 PTGES3
  HSP90:HSP90 = any of HSP90, HSP90-beta dimer
  HSP90:ATP:PTGES3:FKBP52:PGR:P4 = complex of HSP90:HSP90, ATP, PGR:P4, Ghost homologue of FKBP4, 2 PTGES3
  HSP90:ATP:PTGES3:FKBP52:AR:Androgens = complex of AR:androgens, HSP90:HSP90, ATP, Ghost homologue of FKBP4, 2 PTGES3
  AR:androgens = complex of AR, Androgen
  Androgen = any of DHTEST, TEST, androst-4-en-3,17-dione, 6-Dehydrotestosterone
  androst-4-en-3,17-dione = androst-4-ene-3,17-dione
  HSP90:ATP:PTGES3:FKBP52:NR3C1:NR3C1 ligands = complex of HSP90:HSP90, ATP, Ghost homologue of FKBP4, 2 PTGES3, NR3C1:NR3C1 ligands
  Dynein:Dynactin:microtubule = complex of Dynein complex, Microtubule, Dynactin
  Dynein complex = complex of 2 DICs, 2 DLIs, DHC dimer, 2 DYNLL1
  DICs = any of dync1i1, DYNC1I2
  DLIs = any of DYNC1LI2, dync1li1
  DHC dimer = complex of 2 Ghost homologue of DYNC1H1
  Microtubule = complex of 13 Microtubule protofilament
  Dynactin = complex of Dynactin rod, Dynactin arm
  Dynactin rod = complex of ACTR10:DCTN4:DCTN5:DCTN6, Ghost homologue of CAPZ, Arp1 octameric polymer
  ACTR10:DCTN4:DCTN5:DCTN6 = complex of ACTR10, Pointed end complex
  Pointed end complex = complex of DCTN4, Ghost homologue of DCTN6, DCTN5
  Arp1 octameric polymer = complex of 8 ACTR1A
  Dynactin arm = complex of Dynactin shoulder, DCTN1 dimer
  Dynactin shoulder = complex of Dynamitin tetramer, DCTN3 dimer
  Dynamitin tetramer = complex of 4 Ghost homologue of DCTN2
  DCTN3 dimer = complex of 2 DCTN3
  DCTN1 dimer = complex of 2 DCTN1-2
Evidence (PubMed): 15381148, 3123217, 20038533, 15591061, 19581287, 18001136, 15485845, 8584032, 12427021, 11751894, 15004228

11. NR3C2 binds fludrocortisone
Reaction: HSP90:ATP:FKBP4:PTGES3:NR3C2 + Florinef® → NR3C2:fludrocortisone
Takes place in: cytosol
Where:
  Florinef® = fludrocortisone [Guide to Pharmacology:2873]
  NR3C2:fludrocortisone = complex of HSP90:ATP:FKBP4:PTGES3:NR3C2, Florinef®
Evidence (PubMed): 8157723, 30105362, 28083797, 17101713, 8282004, 24503135

12. NR3C2 binds NR3C2 antagonists
Reaction: HSP90:ATP:FKBP4:PTGES3:NR3C2 + NR3C2 antagonists → NR3C2:NR3C2 antagonists
Takes place in: cytosol
Where:
  NR3C2 antagonists = any of SC-66110, spiractin, ZK30595, nimodipine, finerenone, esaxerenone, apararenone
  SC-66110 = eplerenone [Guide to Pharmacology:2876]
  spiractin = spironolactone [Guide to Pharmacology:2875]
  ZK30595 = drospirenone [Guide to Pharmacology:2874]
  nimodipine = nimodipine [Guide to Pharmacology:2523]
  finerenone = Finerenone [ChemSpider:28669387]
  esaxerenone = Esaxerenone [ChemSpider:28666733]
  apararenone = Apararenone [ChemSpider:28663572]
  NR3C2:NR3C2 antagonists = complex of HSP90:ATP:FKBP4:PTGES3:NR3C2, NR3C2 antagonists
Evidence (PubMed): 18250364, 26073023, 32114686, 8282004, 26083526, 22791416, 26203193, 28634268, 1493716, 13486053, 24992570

13. PGR binds PGR agonists
Reaction: PGR agonists + HSP90:ATP:FKBP4:PTGES3:PGR → PGR:PGR agonists
Takes place in: cytosol
Where:
  PGR agonists = any of dydrogesterone, l-norgestrel, Noriday®, MPA
  dydrogesterone = dydrogesterone [Guide to Pharmacology:2878]
  l-norgestrel = levonorgestrel [Guide to Pharmacology:2881]
  Noriday® = norethisterone [Guide to Pharmacology:2880]
  MPA = medroxyprogesterone [Guide to Pharmacology:2879]
  PGR:PGR agonists = complex of PGR agonists, HSP90:ATP:FKBP4:PTGES3:PGR
Evidence (PubMed): 6645495, 9464360, 9667968, 9464361, 16112947, 14670641, 21376746

14. AR binds AR agonists
Reaction: HSP90:ATP:FKBP4:PTGES3:AR + AR agonists → HSP90:ATP:FKBP4:PTGES3:AR:AR agonists
Takes place in: cytosol
Where:
  AR agonists = any of methyltestosterone, nandrolone, danazol, oxandrolone, stanozolol, testosterone propionate, fluoxymesterone, dromostanolone propionate, nandrolone decanoate, oxymetholone, testosterone undecanoate, testosterone cypionate
  methyltestosterone = methyltestosterone [Guide to Pharmacology:6945]
  nandrolone = nandrolone [Guide to Pharmacology:6949]
  danazol = danazol [Guide to Pharmacology:6942]
  oxandrolone = oxandrolone [Guide to Pharmacology:7092]
  stanozolol = stanozolol [Guide to Pharmacology:10369]
  testosterone propionate = testosterone propionate [Guide to Pharmacology:7100]
  fluoxymesterone = fluoxymesterone [Guide to Pharmacology:2861]
  dromostanolone propionate = dromostanolone propionate [Guide to Pharmacology:6947]
  nandrolone decanoate = nandrolone decanoate [PubChem Compound:9677]
  oxymetholone = oxymetholone [PubChem Compound:5281034]
  HSP90:ATP:FKBP4:PTGES3:AR:AR agonists = complex of 2 PTGES3, ATP, Ghost homologue of FKBP4, AR:AR agonists, HSP90 dimer
  AR:AR agonists = complex of AR agonists, AR
Evidence (PubMed): 28301631, 18500378, 28919297, 31731497, 17591767, 28755533, 32982970, 11589254, 21158691, 31110491, 11701661, 21796517, 27663436, 32544881, 31826031, 18254226, 18514731, 32016915, 6891012, 32448030

15. AR binds AR antagonists
Reaction: HSP90:ATP:FKBP4:PTGES3:AR + AR antagonists → HSP90:ATP:FKBP4:PTGES3:AR:AR antagonists
Takes place in: cytosol
Where:
  AR antagonists = any of bicalutamide, mifepristone, cyproterone acetate, flutamide, nilutamide, enzalutamide, apalutamide, darolutamide, clascoterone
  bicalutamide = bicalutamide [Guide to Pharmacology:2863]
  mifepristone = mifepristone [Guide to Pharmacology:2805]
  cyproterone acetate = cyproterone acetate [Guide to Pharmacology:2865]
  flutamide = flutamide [Guide to Pharmacology:6943]
  nilutamide = nilutamide [Guide to Pharmacology:2864]
  enzalutamide = enzalutamide [Guide to Pharmacology:6812]
  apalutamide = apalutamide [Guide to Pharmacology:9043]
  darolutamide = darolutamide [Guide to Pharmacology:10439]
  clascoterone = clascoterone [Guide to Pharmacology:11215]
  HSP90:ATP:FKBP4:PTGES3:AR:AR antagonists = complex of 2 PTGES3, ATP, AR:AR antagonists, Ghost homologue of FKBP4, HSP90 dimer
  AR:AR antagonists = complex of AR antagonists, AR
Evidence (PubMed): 17804755, 22266222, 8560673, 30197098, 32320027, 19359544, 31141847, 26313416

16. PGR binds PGR antagonists
Reaction: HSP90:ATP:FKBP4:PTGES3:PGR + PGR antagonists → PGR:PGR antagonists
Takes place in: cytosol
Where:
  PGR antagonists = any of mifepristone, VA2914
  VA2914 = ulipristal acetate [Guide to Pharmacology:7460]
  PGR:PGR antagonists = complex of HSP90:ATP:FKBP4:PTGES3:PGR, PGR antagonists
Evidence (PubMed): 18243712, 12781197

Members (24): actr10, actr1a, ar, dctn1, dctn3, dctn4, dctn5, dnaja1, dnaja2, dnaja4, dync1i1, dync1i2, dync1li1, dync1li2, dynll1, hsp90aa1.2, hsp90ab1, hspa2, hspa8, nr3c1, nr3c2, pgr, ptges3, stip1

Pathway: HSP90 chaperone cycle for SHRs
Reactome R-XTR-3371497; GO: cellular response to steroid hormone stimulus (GO:0071383)

Part of: Cellular responses to stress

Evidence (PubMed): 10770489, 10076994, 22955504, 1612132, 9950689, 7495692, 12161444, 21170051, 10918302, 10935541, 18406276, 20837101, 23806880, 20006655, 16388893, 17464358, 11809754, 17446698